MapMan bin: Carbohydrate metabolism > starch metabolism > granule initiation > initiation factor (MFP1)
Species: Setaria italica
Database: MapMan bin assignment (PLAZA 5.0)
Identifier: 3.2.1.4
Parent bin: Carbohydrate metabolism > starch metabolism > granule initiation

Genes assigned to this bin (2):
- Seita.3G105400
- Seita.5G128000
